Gluconeogenesis in Kluyveromyces lactis
Subsystem of ecModel (Yeast-Species-GEMs, ec_Kluyveromyces_lactis_GEM), a genome-scale metabolic model of Kluyveromyces lactis. It holds 102 reactions and 48 genes.

1. 3-methyl-2-oxobutanoate decarboxylase, EC 4.1.1.-, 4.1.1.1, 4.1.1.43, 4.1.1.74
   3-methyl-2-oxobutanoate + H+ → CO2 + isobutyraldehyde  (cytoplasm)
   Genes: PDC6 [YGR087C] or PDC1 [YLR044C] or PDC5 [YLR134W]

2. aldehyde dehydrogenase (isobutyl alcohol, NADP), EC 1.1.1.2
   H+ + isobutyraldehyde + NADPH → isobutanol + NADP(+)  (cytoplasm)
   Genes: KLLA0_E19889g [Q6CMI8_KLULA] or ADH6 [YMR318C]

3. aldehyde dehydrogenase (acetaldehyde, NADP), EC 1.2.1.4
   acetaldehyde + H2O + NADP(+) → acetate + 2 H+ + NADPH  (cytoplasm)
   Genes: ALD6 [YPL061W]

4. acetyl-CoA synthetase (No1)
   acetate + ATP + CoA + 2.9551e-08 prot_O60011 → acetyl-CoA + AMP + diphosphate  (cytoplasm)
   Genes: ACS1 [ACS1_KLULA]

5. aldehyde dehydrogenase (indole-3-acetaldehyde, NADP), EC 1.2.1.4
   H2O + indol-3-ylacetaldehyde + NADP(+) → 2 H+ + indole-3-acetate + NADPH  (cytoplasm)
   Genes: ALD6 [YPL061W]

6. aldehyde dehydrogenase (isobutyl alcohol, NAD) (No1)
   H+ + isobutyraldehyde + NADH + 8.0515e-06 prot_Q6CR27 → isobutanol + NAD  (cytoplasm)
   Genes: SFA1 [Q6CR27_KLULA]

7. acetyl-CoA synthetase nuclear, EC 6.2.1.1
   acetate + ATP + CoA → acetyl-CoA + AMP + diphosphate  (nucleus)
   Genes: ACS2 [YLR153C]

8. aldehyde dehydrogenase (2-phenylethanol, NADP), EC 1.1.1.2
   H+ + NADPH + phenylacetaldehyde → 2-phenylethanol + NADP(+)  (cytoplasm)
   Genes: KLLA0_E19889g [Q6CMI8_KLULA] or ADH6 [YMR318C]

9. aldehyde dehydrogenase (3-aminopropanal, NAD), EC 1.2.1.3
   3-aminopropanal + H2O + NAD → beta-alanine + 2 H+ + NADH  (cytoplasm)
   Genes: HFD1 [Q6CVF0_KLULA] or ALD3 [YMR169C] or KLLA0_D09999g [Q6CRD3_KLULA]

10. aldehyde dehydrogenase (acetylaldehyde, NAD), EC 1.2.1.5
   acetaldehyde + H2O + NAD → acetate + 2 H+ + NADH  (mitochondrion)
   Genes: ALD4 [YOR374W]

11. acetyl-CoA synthetase (No1)
   acetate [mitochondrion] + ATP [mitochondrion] + CoA [mitochondrion] + 2.9551e-08 prot_O60011 [cytoplasm] → acetyl-CoA [mitochondrion] + AMP [mitochondrion] + diphosphate [mitochondrion]
   Genes: ACS1 [ACS1_KLULA]

12. aldehyde dehydrogenase (acetylaldehyde, NADP), EC 1.2.1.5
   acetaldehyde + H2O + NADP(+) → acetate + 2 H+ + NADPH  (mitochondrion)
   Genes: ALD5 [Q6CU43_KLULA] or ALD4 [YOR374W]

13. aldehyde dehydrogenase (indole-3-acetaldehyde, NAD), EC 1.2.1.5
   H2O + indol-3-ylacetaldehyde + NAD → 2 H+ + indole-3-acetate + NADH  (mitochondrion)
   Genes: ALD4 [YOR374W]

14. aldehyde dehydrogenase (indole-3-acetaldehyde, NADP), EC 1.2.1.5
   H2O + indol-3-ylacetaldehyde + NADP(+) → 2 H+ + indole-3-acetate + NADPH  (mitochondrion)
   Genes: ALD5 [Q6CU43_KLULA] or ALD4 [YOR374W]

15. aldehyde dehydrogenase (phenylacetaldehyde, NAD), EC 1.2.1.3
   H2O + NAD + phenylacetaldehyde → 2 H+ + NADH + phenylacetic acid  (cytoplasm)
   Genes: ALD3 [YMR169C] or KLLA0_D09999g [Q6CRD3_KLULA]

16. Aminobutyraldehyde dehydrogenase, EC 1.2.1.5
   4-aminobutanal + H2O + NAD → gamma-aminobutyrate + 2 H+ + NADH  (mitochondrion)
   Genes: ALD4 [YOR374W]

17. indole-3-pyruvate decarboxylase, EC 4.1.1.-, 4.1.1.1, 4.1.1.43, 4.1.1.74
   H+ + indole-3-pyruvate → CO2 + indol-3-ylacetaldehyde  (cytoplasm)
   Genes: PDC6 [YGR087C] or PDC1 [YLR044C] or PDC5 [YLR134W]

18. aldehyde dehydrogenase (tryptophol, NAD) (No1)
   H+ + indol-3-ylacetaldehyde + NADH + 8.0515e-06 prot_Q6CR27 → NAD + tryptophol  (cytoplasm)
   Genes: SFA1 [Q6CR27_KLULA]

19. 3-methyl-2-oxopentanoate decarboxylase (No1)
   (S)-3-methyl-2-oxopentanoate + H+ + 6.9444e-06 prot_Q12629 → 2-methylbutanal + CO2  (cytoplasm)
   Genes: THI3 [PDC1_KLULA]

20. aldehyde dehydrogenase (2-methylbutanol, NADP), EC 1.1.1.-, 1.1.1.2
   2-methylbutanal + H+ + NADPH → 2-methylbutanol + NADP(+)  (cytoplasm)
   Genes: KLLA0_E19889g [Q6CMI8_KLULA] or YPR1 [YDR368W] or ADH6 [YMR318C]

21. aldehyde dehydrogenase (2-methylbutanol, NAD) (No1)
   2-methylbutanal + H+ + NADH + 8.0515e-06 prot_Q6CR27 → 2-methylbutanol + NAD  (cytoplasm)
   Genes: SFA1 [Q6CR27_KLULA]

22. 4-methyl-2-oxopentanoate decarboxylase (No1)
   4-methyl-2-oxopentanoate + H+ + 6.9444e-06 prot_Q12629 → 3-methylbutanal + CO2  (cytoplasm)
   Genes: THI3 [PDC1_KLULA]

23. aldehyde dehydrogenase (isoamyl alcohol, NADP), EC 1.1.1.2
   3-methylbutanal + H+ + NADPH → isoamylol + NADP(+)  (cytoplasm)
   Genes: KLLA0_E19889g [Q6CMI8_KLULA] or ADH6 [YMR318C]

24. aldehyde dehydrogenase (isoamyl alcohol, NAD) (No1)
   3-methylbutanal + H+ + NADH + 8.0515e-06 prot_Q6CR27 → isoamylol + NAD  (cytoplasm)
   Genes: SFA1 [Q6CR27_KLULA]

25. mitochondrial alcohol dehydrogenase (arm)
   acetaldehyde + H+ + NADH → pmet_r_0165  (mitochondrion)
   Genes: ADH4 [Q6CSM4_KLULA] or ADH3 [ADH2_KLULA]

26. mitochondrial alcohol dehydrogenase (No1)
   pmet_r_0165 [mitochondrion] + 9.8155e-07 prot_Q6CSM4 [cytoplasm] → ethanol [mitochondrion] + NAD [mitochondrion]
   Genes: ADH4 [Q6CSM4_KLULA]

27. mitochondrial alcohol dehydrogenase (No2)
   pmet_r_0165 [mitochondrion] + 9.8155e-07 prot_P49383 [cytoplasm] → ethanol [mitochondrion] + NAD [mitochondrion]
   Genes: ADH3 [ADH2_KLULA]

28. aldehyde dehydrogenase (2-methylbutanol, NAD) (arm)
   2-methylbutanal + H+ + NADH → pmet_r_0167  (mitochondrion)
   Genes: ADH4 [Q6CSM4_KLULA] or ADH3 [ADH2_KLULA]

29. aldehyde dehydrogenase (2-methylbutanol, NAD) (No1)
   3.1281e-05 prot_Q6CSM4 [cytoplasm] + pmet_r_0167 [mitochondrion] → 2-methylbutanol [mitochondrion] + NAD [mitochondrion]
   Genes: ADH4 [Q6CSM4_KLULA]

30. aldehyde dehydrogenase (2-methylbutanol, NAD) (No2)
   3.1281e-05 prot_P49383 [cytoplasm] + pmet_r_0167 [mitochondrion] → 2-methylbutanol [mitochondrion] + NAD [mitochondrion]
   Genes: ADH3 [ADH2_KLULA]

31. aldehyde dehydrogenase (2-phenylethanol, NAD) (No1)
   H+ + NADH + phenylacetaldehyde + 8.0515e-06 prot_Q6CR27 → 2-phenylethanol + NAD  (cytoplasm)
   Genes: SFA1 [Q6CR27_KLULA]

32. aldehyde dehydrogenase (2-phenylethanol, NAD) (arm)
   H+ + NADH + phenylacetaldehyde → pmet_r_0170  (mitochondrion)
   Genes: ADH4 [Q6CSM4_KLULA] or ADH3 [ADH2_KLULA]

33. aldehyde dehydrogenase (2-phenylethanol, NAD) (No1)
   3.1281e-05 prot_Q6CSM4 [cytoplasm] + pmet_r_0170 [mitochondrion] → 2-phenylethanol [mitochondrion] + NAD [mitochondrion]
   Genes: ADH4 [Q6CSM4_KLULA]

34. aldehyde dehydrogenase (2-phenylethanol, NAD) (No2)
   3.1281e-05 prot_P49383 [cytoplasm] + pmet_r_0170 [mitochondrion] → 2-phenylethanol [mitochondrion] + NAD [mitochondrion]
   Genes: ADH3 [ADH2_KLULA]

35. aldehyde dehydrogenase (isoamyl alcohol, NAD) (arm)
   3-methylbutanal + H+ + NADH → pmet_r_0180  (mitochondrion)
   Genes: ADH4 [Q6CSM4_KLULA] or ADH3 [ADH2_KLULA]

36. aldehyde dehydrogenase (isoamyl alcohol, NAD) (No1)
   3.1281e-05 prot_Q6CSM4 [cytoplasm] + pmet_r_0180 [mitochondrion] → isoamylol [mitochondrion] + NAD [mitochondrion]
   Genes: ADH4 [Q6CSM4_KLULA]

37. aldehyde dehydrogenase (isoamyl alcohol, NAD) (No2)
   3.1281e-05 prot_P49383 [cytoplasm] + pmet_r_0180 [mitochondrion] → isoamylol [mitochondrion] + NAD [mitochondrion]
   Genes: ADH3 [ADH2_KLULA]

38. aldehyde dehydrogenase (isobutyl alcohol, NAD) (arm)
   H+ + isobutyraldehyde + NADH → pmet_r_0183  (mitochondrion)
   Genes: ADH4 [Q6CSM4_KLULA] or ADH3 [ADH2_KLULA]

39. aldehyde dehydrogenase (isobutyl alcohol, NAD) (No1)
   3.1281e-05 prot_Q6CSM4 [cytoplasm] + pmet_r_0183 [mitochondrion] → isobutanol [mitochondrion] + NAD [mitochondrion]
   Genes: ADH4 [Q6CSM4_KLULA]

40. aldehyde dehydrogenase (isobutyl alcohol, NAD) (No2)
   3.1281e-05 prot_P49383 [cytoplasm] + pmet_r_0183 [mitochondrion] → isobutanol [mitochondrion] + NAD [mitochondrion]
   Genes: ADH3 [ADH2_KLULA]

41. aldehyde dehydrogenase (tryptophol, NAD) (arm)
   H+ + indol-3-ylacetaldehyde + NADH → pmet_r_0187  (mitochondrion)
   Genes: ADH4 [Q6CSM4_KLULA] or ADH3 [ADH2_KLULA]

42. aldehyde dehydrogenase (tryptophol, NAD) (No1)
   3.1281e-05 prot_Q6CSM4 [cytoplasm] + pmet_r_0187 [mitochondrion] → NAD [mitochondrion] + tryptophol [mitochondrion]
   Genes: ADH4 [Q6CSM4_KLULA]

43. aldehyde dehydrogenase (tryptophol, NAD) (No2)
   3.1281e-05 prot_P49383 [cytoplasm] + pmet_r_0187 [mitochondrion] → NAD [mitochondrion] + tryptophol [mitochondrion]
   Genes: ADH3 [ADH2_KLULA]

44. formaldehyde dehydrogenase (No1)
   formaldehyde + glutathione + NAD + 0.0010404 prot_Q6CR27 → H+ + NADH + S-formylglutathione  (cytoplasm)
   Genes: SFA1 [Q6CR27_KLULA]

45. glycine cleavage system (No1)
   L-glycine [mitochondrion] + NAD [mitochondrion] + THF [mitochondrion] + 3.0899e-07 prot_Q6CR09 [cytoplasm] + 3.0899e-07 prot_Q6CR80 [cytoplasm] + 3.0899e-07 prot_Q6CW56 [cytoplasm] + 3.0899e-07 prot_Q6CY31 [cytoplasm] → 5,10-methylenetetrahydrofolate [mitochondrion] + ammonium [mitochondrion] + CO2 [mitochondrion] + NADH [mitochondrion]
   Genes: GCV3 [Q6CY31_KLULA] and GCV1 [Q6CW56_KLULA] and LPD1 [Q6CR80_KLULA] and GCV2 [Q6CR09_KLULA]

46. hexokinase (D-fructose:ATP) (No1)
   ATP + D-fructose + 4.4587e-06 prot_P33284 → ADP + D-fructose 6-phosphate + H+  (cytoplasm)
   Genes: HXK2 [HXK_KLULA]

47. phosphofructokinase (No1)
   ATP + D-fructose 6-phosphate + 7.7809e-07 prot_Q03216 → ADP + D-fructose 1,6-bisphosphate + H+  (cytoplasm)
   Genes: PFK1 [PFKA2_KLULA]

48. fructose-bisphosphatase (No1)
   D-fructose 1,6-bisphosphate + H2O + 5.6689e-05 prot_Q05079 → D-fructose 6-phosphate + phosphate  (cytoplasm)
   Genes: FBP1 [F16P_KLULA]

49. glucose-6-phosphate isomerase (reversible) (No1)
   D-fructose 6-phosphate + 4.2735e-07 prot_P12341 → D-glucose 6-phosphate  (cytoplasm)
   Genes: PGI1 [G6PI_KLULA]

50. phosphoglucomutase, EC 5.4.2.2
   D-glucose 6-phosphate → D-glucose 1-phosphate  (cytoplasm)
   Genes: PGM2 [YMR105C] or KLLA0_B12694g [Q6CVE3_KLULA]

51. phosphoglucomutase (reversible), EC 5.4.2.2
   D-glucose 1-phosphate → D-glucose 6-phosphate  (cytoplasm)
   Genes: PGM2 [YMR105C] or KLLA0_B12694g [Q6CVE3_KLULA]

52. glucose-6-phosphate isomerase (No1)
   D-glucose 6-phosphate + 2.7778e-07 prot_P12341 → D-fructose 6-phosphate  (cytoplasm)
   Genes: PGI1 [G6PI_KLULA]

53. fructose-bisphosphate aldolase (No1)
   D-fructose 1,6-bisphosphate + 6.0386e-06 prot_Q9C2U0 → dihydroxyacetone phosphate + glyceraldehyde 3-phosphate  (cytoplasm)
   Genes: FBA1 [ALF_KLULA]

54. triose-phosphate isomerase (No1)
   dihydroxyacetone phosphate + 5.5556e-07 prot_Q6CJG5 → glyceraldehyde 3-phosphate  (cytoplasm)
   Genes: TPI1 [TPIS_KLULA]

55. glyceraldehyde-3-phosphate dehydrogenase (No1)
   glyceraldehyde 3-phosphate + NAD + phosphate + 9.5785e-06 prot_Q6CX23 → 1,3-bisphospho-D-glycerate + H+ + NADH  (cytoplasm)

56. diphosphoglyceromutase (No1)
   1,3-bisphospho-D-glycerate + 5.2411e-07 prot_Q6CNK3 → 2,3-bisphospho-D-glyceric acid + H+  (cytoplasm)
   Genes: GPM1 [Q6CNK3_KLULA]

57. diphosphoglyceromutase (reversible) (No1)
   2,3-bisphospho-D-glyceric acid + H+ + 5.2411e-07 prot_Q6CNK3 → 1,3-bisphospho-D-glycerate  (cytoplasm)
   Genes: GPM1 [Q6CNK3_KLULA]

58. phosphoglycerate kinase (No1)
   1,3-bisphospho-D-glycerate + ADP + 2.8842e-07 prot_P14828 → 3-phosphonato-D-glycerate(3-) + ATP  (cytoplasm)
   Genes: PGK1 [PGK_KLULA]

59. phosphoglycerate mutase (arm)
   3-phosphonato-D-glycerate(3-) → pmet_r_0893  (cytoplasm)
   Genes: KLLA0_C06908g [Q6CU83_KLULA] or GPM1 [Q6CNK3_KLULA]

60. phosphoglycerate mutase (No1)
   pmet_r_0893 + 5.2411e-07 prot_Q6CU83 → 2-phospho-D-glyceric acid  (cytoplasm)
   Genes: KLLA0_C06908g [Q6CU83_KLULA]

61. enolase (No1)
   2-phospho-D-glyceric acid + 1.2077e-06 prot_Q70CP7 → H2O + phosphoenolpyruvate  (cytoplasm)
   Genes: ERR2 [ENO_KLULA]

62. pyruvate kinase (No1)
   ADP + H+ + phosphoenolpyruvate + 1.1973e-06 prot_Q875M9 → ATP + pyruvate  (cytoplasm)
   Genes: PYK2 [KPYK_KLULA]

63. pyruvate decarboxylase, EC 4.1.1.-, 4.1.1.1, 4.1.1.43, 4.1.1.74
   H+ + pyruvate → acetaldehyde + CO2  (cytoplasm)
   Genes: PDC6 [YGR087C] or PDC1 [YLR044C] or PDC5 [YLR134W]

64. acetaldehyde condensation, EC 4.1.1.-, 4.1.1.1, 4.1.1.43, 4.1.1.74
   2 acetaldehyde → (R)-acetoin  (cytoplasm)
   Genes: PDC6 [YGR087C] or PDC1 [YLR044C] or PDC5 [YLR134W]

65. pyruvate decarboxylase (acetoin-forming), EC 4.1.1.-, 4.1.1.1, 4.1.1.43, 4.1.1.74
   acetaldehyde + H+ + pyruvate → (R)-acetoin + CO2  (cytoplasm)
   Genes: PDC6 [YGR087C] or PDC1 [YLR044C] or PDC5 [YLR134W]

66. alcohol dehydrogenase, (acetaldehyde to ethanol), EC 1.1.1.1
   acetaldehyde + H+ + NADH → ethanol + NAD  (cytoplasm)
   Genes: ADH5 [YBR145W] or ADH1 [YOL086C]

67. alcohol dehydrogenase (ethanol to acetaldehyde), EC 1.1.1.1
   ethanol + NAD → acetaldehyde + H+ + NADH  (cytoplasm)
   Genes: ADH2 [YMR303C]

68. acetaldehyde dehydrogenase, EC 1.2.1.3
   acetaldehyde + H2O + NAD → acetate + H+ + NADH  (cytoplasm)
   Genes: HFD1 [Q6CVF0_KLULA] or KLLA0_D09999g [Q6CRD3_KLULA] or ALD5 [Q6CU43_KLULA] or ALD4 [YOR374W]

69. enolase (reversible) (No1)
   H2O + phosphoenolpyruvate + 8.1531e-06 prot_Q70CP7 → 2-phospho-D-glyceric acid  (cytoplasm)
   Genes: ERR2 [ENO_KLULA]

70. phosphoglycerate mutase (reversible) (arm)
   2-phospho-D-glyceric acid → pmet_r_0893_REV  (cytoplasm)
   Genes: KLLA0_C06908g [Q6CU83_KLULA] or GPM1 [Q6CNK3_KLULA]

71. phosphoglycerate mutase (reversible) (No1)
   5.2411e-07 prot_Q6CU83 + pmet_r_0893_REV → 3-phosphonato-D-glycerate(3-)  (cytoplasm)
   Genes: KLLA0_C06908g [Q6CU83_KLULA]

72. phosphoglycerate kinase (reversible) (No1)
   3-phosphonato-D-glycerate(3-) + ATP + 7.8468e-07 prot_P14828 → 1,3-bisphospho-D-glycerate + ADP  (cytoplasm)
   Genes: PGK1 [PGK_KLULA]

73. glyceraldehyde-3-phosphate dehydrogenase (reversible) (No1)
   1,3-bisphospho-D-glycerate + H+ + NADH + 3.7742e-06 prot_Q6CX23 → glyceraldehyde 3-phosphate + NAD + phosphate  (cytoplasm)

74. fructose-bisphosphate aldolase (reversible) (No1)
   dihydroxyacetone phosphate + glyceraldehyde 3-phosphate + 0.13889 prot_Q9C2U0 → D-fructose 1,6-bisphosphate  (cytoplasm)
   Genes: FBA1 [ALF_KLULA]

75. triose-phosphate isomerase (reversible) (No1)
   glyceraldehyde 3-phosphate + 1.6633e-08 prot_Q6CJG5 → dihydroxyacetone phosphate  (cytoplasm)
   Genes: TPI1 [TPIS_KLULA]

76. D-fructose 1-phosphate D-glyceraldehyde-3-phosphate-lyase (reversible) (No1)
   D-glyceraldehyde + dihydroxyacetone phosphate + 0.13889 prot_Q9C2U0 → D-fructose 1-phosphate  (cytoplasm)
   Genes: FBA1 [ALF_KLULA]

77. D-fructose 1-phosphate D-glyceraldehyde-3-phosphate-lyase (No1)
   D-fructose 1-phosphate + 4.5687e-05 prot_Q9C2U0 → D-glyceraldehyde + dihydroxyacetone phosphate  (cytoplasm)
   Genes: FBA1 [ALF_KLULA]

78. sedoheptulose 1,7-bisphosphate D-glyceraldehyde-3-phosphate-lyase (reversible) (No1)
   D-erythrose 4-phosphate + dihydroxyacetone phosphate + 0.13889 prot_Q9C2U0 → sedoheptulose 1,7-bisphosphate  (cytoplasm)
   Genes: FBA1 [ALF_KLULA]

79. sedoheptulose bisphosphatase, EC 3.1.3.37
   sedoheptulose 1,7-bisphosphate → phosphate + sedoheptulose 7-phosphate  (cytoplasm)
   Genes: SHB17 [Q6CN66_KLULA]

80. phosphofructokinase (s7p) (No1)
   ATP + sedoheptulose 7-phosphate + 7.7809e-07 prot_Q03216 → ADP + H+ + sedoheptulose 1,7-bisphosphate  (cytoplasm)
   Genes: PFK1 [PFKA2_KLULA]

81. sedoheptulose 1,7-bisphosphate D-glyceraldehyde-3-phosphate-lyase (No1)
   sedoheptulose 1,7-bisphosphate + 0.092593 prot_Q9C2U0 → D-erythrose 4-phosphate + dihydroxyacetone phosphate  (cytoplasm)
   Genes: FBA1 [ALF_KLULA]

82. phosphoglycerate mutase (reversible) (No2)
   5.2411e-07 prot_Q6CNK3 + pmet_r_0893_REV → 3-phosphonato-D-glycerate(3-)  (cytoplasm)
   Genes: GPM1 [Q6CNK3_KLULA]

83. phosphoglycerate mutase (No2)
   5.2411e-07 prot_Q6CNK3 + pmet_r_0893 → 2-phospho-D-glyceric acid  (cytoplasm)
   Genes: GPM1 [Q6CNK3_KLULA]

84. hexokinase (D-glucose:ATP) (No1)
   ATP + D-glucose + 0.00016633 prot_P33284 → ADP + D-glucose 6-phosphate + H+  (cytoplasm)

85. hexokinase (D-mannose:ATP) (No1)
   ATP + D-mannose + 4.4587e-06 prot_P33284 → ADP + D-mannose 6-phosphate + H+  (cytoplasm)
   Genes: HXK2 [HXK_KLULA]

86. phosphoenolpyruvate carboxykinase (No1)
   ATP + oxaloacetate + 7.3099e-06 prot_O43112 → ADP + CO2 + phosphoenolpyruvate  (cytoplasm)
   Genes: PCK1 [PCKA_KLULA]

87. pyruvate dehydrogenase (No1)
   CoA [mitochondrion] + NAD [mitochondrion] + pyruvate [mitochondrion] + 3.9739e-06 prot_Q6CR80 [cytoplasm] + 3.9739e-06 prot_O13366 [cytoplasm] + 3.9739e-06 prot_Q6CKM3 [cytoplasm] + 3.9739e-06 prot_Q6CL95 [cytoplasm] + 3.9739e-06 prot_Q6CNU8 [cytoplasm] → acetyl-CoA [mitochondrion] + CO2 [mitochondrion] + NADH [mitochondrion]
   Genes: PDB1 [Q6CKM3_KLULA] and PDA1 [ODPA_KLULA] and LPD1 [Q6CR80_KLULA] and PDX1 [Q6CNU8_KLULA] and LAT1 [Q6CL95_KLULA]

88. tetrahydrofolate aminomethyltransferase (No1)
   5,10-methenyl-THF [mitochondrion] + H2O [mitochondrion] + 3.0899e-07 prot_Q6CR09 [cytoplasm] + 3.0899e-07 prot_Q6CR80 [cytoplasm] + 3.0899e-07 prot_Q6CW56 [cytoplasm] + 3.0899e-07 prot_Q6CY31 [cytoplasm] → 5-formyltetrahydrofolic acid [mitochondrion] + H+ [mitochondrion]
   Genes: GCV3 [Q6CY31_KLULA] and GCV1 [Q6CW56_KLULA] and LPD1 [Q6CR80_KLULA] and GCV2 [Q6CR09_KLULA]

89. phosphopentomutase, EC 5.4.2.2, 5.4.2.7
   alpha-D-ribose 1-phosphate(2-) → ribose-5-phosphate  (cytoplasm)
   Genes: KLLA0_B12694g [Q6CVE3_KLULA] or PGM2 [YMR105C] or PRM15 [Q6CSF0_KLULA]

90. phosphopentomutase (reversible), EC 5.4.2.2, 5.4.2.7
   ribose-5-phosphate → alpha-D-ribose 1-phosphate(2-)  (cytoplasm)
   Genes: KLLA0_B12694g [Q6CVE3_KLULA] or PGM2 [YMR105C] or PRM15 [Q6CSF0_KLULA]

91. glycine-cleavage complex (lipoamide) (No1)
   H+ [mitochondrion] + L-glycine [mitochondrion] + lipoamide [mitochondrion] + 4.2801e-07 prot_Q6CR09 [cytoplasm] + 4.2801e-07 prot_Q6CR80 [cytoplasm] + 4.2801e-07 prot_Q6CW56 [cytoplasm] + 4.2801e-07 prot_Q6CY31 [cytoplasm] → CO2 [mitochondrion] + S(8)-aminomethyldihydrolipoamide [mitochondrion]
   Genes: GCV3 [Q6CY31_KLULA] and GCV1 [Q6CW56_KLULA] and LPD1 [Q6CR80_KLULA] and GCV2 [Q6CR09_KLULA]

92. glycine-cleavage system (lipoamide) (No1)
   S(8)-aminomethyldihydrolipoamide [mitochondrion] + THF [mitochondrion] + 3.0899e-07 prot_Q6CR09 [cytoplasm] + 3.0899e-07 prot_Q6CR80 [cytoplasm] + 3.0899e-07 prot_Q6CW56 [cytoplasm] + 3.0899e-07 prot_Q6CY31 [cytoplasm] → 5,10-methylenetetrahydrofolate [mitochondrion] + ammonium [mitochondrion] + dihydrolipoamide [mitochondrion]
   Genes: GCV3 [Q6CY31_KLULA] and GCV1 [Q6CW56_KLULA] and LPD1 [Q6CR80_KLULA] and GCV2 [Q6CR09_KLULA]

93. glycine-cleavage complex (lipoamide) (arm)
   dihydrolipoamide + NAD → pmet_r_0505  (mitochondrion)
   Genes: (GCV3 [Q6CY31_KLULA] and GCV1 [Q6CW56_KLULA] and LPD1 [Q6CR80_KLULA] and GCV2 [Q6CR09_KLULA]) or (KGD2 [Q6CQK0_KLULA] and LPD1 [Q6CR80_KLULA] and KGD1 [Q6CLA7_KLULA])

94. glycine-cleavage complex (lipoamide) (No1)
   3.0899e-07 prot_Q6CR09 [cytoplasm] + 3.0899e-07 prot_Q6CR80 [cytoplasm] + 3.0899e-07 prot_Q6CW56 [cytoplasm] + 3.0899e-07 prot_Q6CY31 [cytoplasm] + pmet_r_0505 [mitochondrion] → H+ [mitochondrion] + lipoamide [mitochondrion] + NADH [mitochondrion]
   Genes: GCV3 [Q6CY31_KLULA] and GCV1 [Q6CW56_KLULA] and LPD1 [Q6CR80_KLULA] and GCV2 [Q6CR09_KLULA]

95. oxoglutarate dehydrogenase (lipoamide) (No1)
   2-oxoglutarate [mitochondrion] + H+ [mitochondrion] + lipoamide [mitochondrion] + 4.2801e-07 prot_Q6CR80 [cytoplasm] + 4.2801e-07 prot_Q6CLA7 [cytoplasm] + 4.2801e-07 prot_Q6CQK0 [cytoplasm] → CO2 [mitochondrion] + S(8)-succinyldihydrolipoamide [mitochondrion]
   Genes: KGD2 [Q6CQK0_KLULA] and LPD1 [Q6CR80_KLULA] and KGD1 [Q6CLA7_KLULA]

96. oxoglutarate dehydrogenase (dihydrolipoamide S-succinyltransferase) (No1)
   CoA [mitochondrion] + S(8)-succinyldihydrolipoamide [mitochondrion] + 3.0899e-07 prot_Q6CR80 [cytoplasm] + 3.0899e-07 prot_Q6CLA7 [cytoplasm] + 3.0899e-07 prot_Q6CQK0 [cytoplasm] → dihydrolipoamide [mitochondrion] + succinyl-CoA [mitochondrion]
   Genes: KGD2 [Q6CQK0_KLULA] and LPD1 [Q6CR80_KLULA] and KGD1 [Q6CLA7_KLULA]

97. glycine-cleavage complex (lipoamide) (No2)
   3.0899e-07 prot_Q6CR80 [cytoplasm] + pmet_r_0505 [mitochondrion] + 3.0899e-07 prot_Q6CLA7 [cytoplasm] + 3.0899e-07 prot_Q6CQK0 [cytoplasm] → H+ [mitochondrion] + lipoamide [mitochondrion] + NADH [mitochondrion]
   Genes: KGD2 [Q6CQK0_KLULA] and LPD1 [Q6CR80_KLULA] and KGD1 [Q6CLA7_KLULA]

98. glycine-cleavage complex (lipoylprotein) (No1)
   H+ [mitochondrion] + L-glycine [mitochondrion] + lipoylprotein [mitochondrion] + 3.0899e-07 prot_Q6CR09 [cytoplasm] + 3.0899e-07 prot_Q6CR80 [cytoplasm] + 3.0899e-07 prot_Q6CW56 [cytoplasm] + 3.0899e-07 prot_Q6CY31 [cytoplasm] → CO2 [mitochondrion] + S(8)-aminomethyldihydrolipoylprotein [mitochondrion]
   Genes: GCV3 [Q6CY31_KLULA] and GCV1 [Q6CW56_KLULA] and LPD1 [Q6CR80_KLULA] and GCV2 [Q6CR09_KLULA]

99. glycine-cleavage complex (lipoylprotein) (No1)
   S(8)-aminomethyldihydrolipoylprotein [mitochondrion] + THF [mitochondrion] + 3.0899e-07 prot_Q6CR09 [cytoplasm] + 3.0899e-07 prot_Q6CR80 [cytoplasm] + 3.0899e-07 prot_Q6CW56 [cytoplasm] + 3.0899e-07 prot_Q6CY31 [cytoplasm] → 5,10-methylenetetrahydrofolate [mitochondrion] + ammonium [mitochondrion] + dihydrolipoylprotein [mitochondrion]
   Genes: GCV3 [Q6CY31_KLULA] and GCV1 [Q6CW56_KLULA] and LPD1 [Q6CR80_KLULA] and GCV2 [Q6CR09_KLULA]

100. glycine-cleavage complex (lipoylprotein) (No1)
   dihydrolipoylprotein [mitochondrion] + NAD [mitochondrion] + 3.0899e-07 prot_Q6CR09 [cytoplasm] + 3.0899e-07 prot_Q6CR80 [cytoplasm] + 3.0899e-07 prot_Q6CW56 [cytoplasm] + 3.0899e-07 prot_Q6CY31 [cytoplasm] → H+ [mitochondrion] + lipoylprotein [mitochondrion] + NADH [mitochondrion]
   Genes: GCV3 [Q6CY31_KLULA] and GCV1 [Q6CW56_KLULA] and LPD1 [Q6CR80_KLULA] and GCV2 [Q6CR09_KLULA]

101. UDPglucose 4-epimerase (No1)
   UDP-D-glucose + 1.0684e-07 prot_P09609 → UDP-D-galactose  (cytoplasm)
   Genes: GAL10 [GAL10_KLULA]

102. UDPglucose 4-epimerase (reversible) (No1)
   UDP-D-galactose + 1.0684e-07 prot_P09609 → UDP-D-glucose  (cytoplasm)
   Genes: GAL10 [GAL10_KLULA]

Genes: PDC6, PDC1, PDC5, ACS2, ADH2, KLLA0_E19889g, YPR1, ADH6, HFD1, ALD3, KLLA0_D09999g, ALD6, ALD4, ALD5, PGM2, KLLA0_B12694g, PRM15, ADH5, ADH1, SHB17, THI3, ACS1, ADH4, ADH3, SFA1, FBA1, GPM1, ERR2, FBP1, PGI1, GCV3, GCV1, LPD1, GCV2, KGD2, KGD1, HXK2, PCK1, PFK1, PGK1, KLLA0_C06908g, PDB1, PDA1, PDX1, LAT1, PYK2, TPI1, GAL10